Organism: Saccharothrix ecbatanensis. Proteins placed by automatic annotation (unreviewed entries).

Sub-pathway: L-threonine from L-aspartate
Step 1 of 5: aspartate kinase (EC 2.7.2.4). Genes: F4560_003222 (A0A7W9HKE6), F4560_006844 (A0A7W9HRW5)
  L-aspartate + ATP = 4-phospho-L-aspartate + ADP [RHEA:23776]
Step 2 of 5: aspartate-semialdehyde dehydrogenase (EC 1.2.1.11). Genes: asd (F4560_006845, A0A7W9HRC1)
  L-aspartate 4-semialdehyde + phosphate + NADP(+) = 4-phospho-L-aspartate + NADPH + H(+) [RHEA:24284]
Step 3 of 5: homoserine dehydrogenase (EC 1.1.1.3). Genes: F4560_005386 (A0A7W9M362)
  L-homoserine + NAD(+) = L-aspartate 4-semialdehyde + NADH + H(+) [RHEA:15757]
  L-homoserine + NADP(+) = L-aspartate 4-semialdehyde + NADPH + H(+) [RHEA:15761]
Step 4 of 5: homoserine kinase (EC 2.7.1.39). Genes: thrB (F4560_005384, A0A7W9M341)
  L-homoserine + ATP = O-phospho-L-homoserine + ADP + H(+) [RHEA:13985]
Step 5 of 5: threonine synthase (EC 4.2.3.1). Genes: F4560_005385 (A0A7W9M342)
  O-phospho-L-homoserine + H2O = L-threonine + phosphate [RHEA:10840]

Pathway: L-threonine biosynthesis (amino-acid biosynthesis) in Saccharothrix ecbatanensis.
